Triacylglycerol biosynthesis in Glaucomycena venus

Class: Glycerolipid metabolism. Proteins placed by automatic annotation (unreviewed entries).

Member: diacylglycerol O-acyltransferase (EC 2.3.1.20). Genes: MVEN_01038200 (A0A8H6YE30)
  an acyl-CoA + a 1,2-diacyl-sn-glycerol = a triacyl-sn-glycerol + CoA [RHEA:10868]
